A KEGG organism pathway
Organism: Mycolicibacterium fallax (Prokaryotes > Bacteria > Actinomycetota > Mycolicibacterium)
Projected from a reference pathway through KEGG orthologs, so not all of it need apply to this organism.

Reactions:
* UDP-glucose => UDP-glucuronate. UDP-glucose + H2O + 2 NAD+ <=> UDP-glucuronate + 2 NADH + 2 H+ (R00286, EC 1.1.1.22). Catalysed by UDPglucose 6-dehydrogenase: MFAL_23890.
* D-Glucuronolactone <=> D-Glucarate. D-Glucuronolactone + NAD+ + 2 H2O <=> D-Glucarate + NADH + H+ (R02957, EC 1.2.1.3). Catalysed by aldehyde dehydrogenase (NAD+): MFAL_01100, MFAL_01200, MFAL_17290, MFAL_20500, MFAL_24680, MFAL_25510, MFAL_34280, MFAL_34820.
* 2,5-Dioxopentanoate <=> 2-Oxoglutarate. 2,5-Dioxopentanoate + NADP+ + H2O <=> 2-Oxoglutarate + NADPH + H+ (R00264, EC 1.2.1.3). Catalysed by aldehyde dehydrogenase (NAD+): MFAL_01100, MFAL_01200, MFAL_17290, MFAL_20500, MFAL_24680, MFAL_25510, MFAL_34280, MFAL_34820.

The pathway described above: Ascorbate and aldarate metabolism - Mycolicibacterium fallax
KEGG pathway mfx00053
Class: Metabolism > Carbohydrate metabolism
